tRNA modification in Permianibacter aggregans HW001

Genome GCF_009756665.1 (Gammaproteobacteria); 40 of 67 orthologous groups present.

- DusA, tRNA-dihydrouridine synthase (COG0042; EC 1.3.1.91): E2H98_RS01120 (WP_133589820.1, 314 aa), E2H98_RS07230 (WP_133588438.1, 336 aa), E2H98_RS14570 (WP_133590228.1, 325 aa)
- MiaA, tRNA A37 N6-isopentenylltransferase MiaA (COG0324; EC 2.5.1.75): E2H98_RS13000 (WP_232475413.1, 300 aa)
- MiaB, tRNA A37 methylthiotransferase MiaB (COG0621; EC 2.8.4.3): E2H98_RS05445 (WP_133590841.1, 445 aa), E2H98_RS10200 (WP_133589573.1, 440 aa)
- MiaE, tRNA isopentenyl-2-thiomethyl-A37 hydroxylase MiaE (COG4445): E2H98_RS16365 (WP_133593191.1, 200 aa)
- TsaB, tRNA A37 threonylcarbamoyladenosine modification protein TsaB (COG1214): E2H98_RS01710 (WP_133592624.1, 232 aa)
- TsaC, tRNA A37 threonylcarbamoyladenosine synthetase subunit TsaC/SUA5/YrdC (COG0009; EC 2.7.7.87): E2H98_RS03105 (WP_133587702.1, 318 aa), E2H98_RS03675 (WP_133587919.1, 212 aa)
- TsaD, tRNA A37 threonylcarbamoyltransferase TsaD (COG0533; EC 2.3.1.234): E2H98_RS07100 (WP_133588480.1, 335 aa)
- TsaE, tRNA A37 threonylcarbamoyladenosine biosynthesis protein TsaE (COG0802): E2H98_RS12985 (WP_133588826.1, 156 aa)
- TcdA, tRNA A37 threonylcarbamoyladenosine dehydratase (COG1179): E2H98_RS11215 (WP_133591076.1, 286 aa), E2H98_RS18060 (WP_133587100.1, 272 aa)
- TrmB, tRNA G46 N7-methylase TrmB (COG0220; EC 2.1.1.33): E2H98_RS12375 (WP_133589260.1, 241 aa)
- TrmD, tRNA G37 N-methylase TrmD (COG0336; EC 2.1.1.228): E2H98_RS16985 (WP_133586897.1, 250 aa)
- MnmA, tRNA U34 2-thiouridine synthase MnmA/TrmU, contains the PP-loop ATPase domain (COG0482; EC 2.8.1.13): E2H98_RS01825 (WP_133592663.1, 385 aa), E2H98_RS11930 (WP_198325109.1, 347 aa)
- MnmC, tRNA U34 5-methylaminomethyl-2-thiouridine-forming methyltransferase MnmC (COG4121; EC 2.1.1.61): E2H98_RS02260 (WP_133587394.1, 611 aa)
- MnmE, tRNA U34 5-carboxymethylaminomethyl modifying GTPase MnmE/TrmE (COG0486): E2H98_RS09490 (WP_133593621.1, 454 aa)
- MnmG, tRNA U34 5-carboxymethylaminomethyl modifying enzyme MnmG/GidA (COG0445): E2H98_RS09530 (WP_133593635.1, 629 aa)
- PcnB, tRNA nucleotidyltransferase/poly(A) polymerase (COG0617; EC 2.7.7.72): E2H98_RS07010 (WP_232475472.1, 416 aa), E2H98_RS13675 (WP_133591756.1, 447 aa)
- QueA, S-adenosylmethionine:tRNA-ribosyltransferase-isomerase (queuine synthetase) (COG0809; EC 2.4.99.17): E2H98_RS02355 (WP_133588086.1, 342 aa)
- QueC, 7-cyano-7-deazaguanine synthase (queuosine biosynthesis) (COG0603; EC 6.3.4.20): E2H98_RS16070 (WP_133590675.1, 226 aa)
- QueD, 6-pyruvoyl-tetrahydropterin synthase (COG0720; EC 4.1.2.50): E2H98_RS01650 (WP_162848208.1, 285 aa)
- QueE, 7-carboxy-7-deazaguanine synthase NrdG/QueE (COG0602; EC:4.3.99.3): E2H98_RS16065 (WP_133590673.1, 214 aa)
- QueFC, NADPH-dependent 7-cyano-7-deazaguanine reductase QueF, C-terminal domain (COG0780; EC 1.7.1.13): E2H98_RS04160 (WP_133593790.1, 271 aa)
- SelU, tRNA 2-selenouridine synthase SelU, contains rhodanese domain (COG2603; EC 2.5.1.-): E2H98_RS04220 (WP_157591240.1, 354 aa)
- SpoU, tRNA G18 (ribose-2'-O)-methylase SpoU (COG0566; EC 2.1.1.34): E2H98_RS06285 (WP_133592217.1, 247 aa), E2H98_RS06775 (WP_133588607.1, 248 aa), E2H98_RS06835 (WP_133588585.1, 231 aa), E2H98_RS07015 (WP_157591287.1, 485 aa)
- TadA, tRNA(Arg) A34 adenosine deaminase TadA (COG0590; EC 3.5.4.33): E2H98_RS14840 (WP_133590114.1, 188 aa), E2H98_RS16160 (WP_198325153.1, 153 aa)
- RluF, tRNA(Tyr)-35 pseudouridylate synthase RluF (COG1187): E2H98_RS01210 (WP_133589851.1, 185 aa), E2H98_RS02515 (WP_198325292.1, 228 aa), E2H98_RS03630 (WP_133587903.1, 432 aa)
- Tgt, Queuine/archaeosine tRNA-ribosyltransferase (COG0343; EC 2.4.2.29): E2H98_RS02350 (WP_133587429.1, 371 aa)
- TilS, tRNA(Ile)-lysidine synthase TilS/MesJ or tRNA-C32 2-thiocytidine synthase TtcA (COG0037; EC 6.3.4.19;EC 2.8.1.-): E2H98_RS03235 (WP_133587752.1, 455 aa), E2H98_RS04635 (WP_133591489.1, 303 aa)
- Trm4, tRNA-C34 or C48 C5-methylase Trm4/Trm9 (COG0144; EC:2.1.1.229;EC 2.1.1.-): E2H98_RS06830 (WP_133588587.1, 461 aa), E2H98_RS07020 (WP_133588514.1, 444 aa), E2H98_RS09705 (WP_133591995.1, 429 aa)
- Trm7, tRNA-C32/G34 (ribose-2'-O)-methylase Trm7 (COG0293; EC 2.1.1.205): E2H98_RS13230 (WP_133593497.1, 207 aa)
- TrmA, tRNA/tmRNA/rRNA uracil-C5-methylase, TrmA/RlmC/RlmD family (COG2265; EC 2.1.1.35;EC 2.1.1.189;EC 2.1.1.190): E2H98_RS01215 (WP_211342556.1, 390 aa), E2H98_RS03785 (WP_133587963.1, 443 aa)
- TrmJ, tRNA-C32,U32 (ribose-2'-O)-methylase TrmJ or a related methyltransferase (COG0565; EC 2.1.1.200): E2H98_RS02225 (WP_198325213.1, 242 aa)
- Dcm, tRNA-C38 C5-methylase DNMT2/TRDMT1 (COG0270; EC 2.1.1.204): E2H98_RS10035 (WP_269769308.1, 408 aa)
- CmoB, tRNA-U34 carboxymethyltransferase CmoB (COG0500; EC 2.5.1.-): E2H98_RS03870 (WP_133587995.1, 216 aa)
- CmoM, tRNA-U34 5-carboxymethoxyuridine methylase CmoM (COG2227; EC:2.1.1.-): E2H98_RS06995 (WP_133588522.1, 290 aa), E2H98_RS17240 (WP_133586945.1, 234 aa)
- TapT, tRNA-U47 aminocarboxypropyltransferase TapT (COG1187; EC:2.5.1.25): E2H98_RS01210 (WP_133589851.1, 185 aa), E2H98_RS02515 (WP_198325292.1, 228 aa), E2H98_RS03630 (WP_133587903.1, 432 aa)
- TrmL, tRNA(Leu) C34 or U34 (ribose-2'-O)-methylase TrmL, contains SPOUT domain (COG0219; EC 2.1.1.207): E2H98_RS11970 (WP_133589276.1, 154 aa)
- TrmN6, tRNA1(Val) A37 N6-methylase TrmN6 (COG4123; EC 2.1.1.223): E2H98_RS08005 (WP_133588159.1, 240 aa)
- Trm14, tRNA-G6 N2-methylase Trm14 (COG0116; EC 2.1.1.256): E2H98_RS16445 (WP_133593161.1, 711 aa)
- TruA, tRNA-U38,U39,U40 pseudouridine synthase TruA (COG0101; EC 5.4.99.12): E2H98_RS18300 (WP_133587175.1, 266 aa)
- TruB, tRNA-U55 pseudouridine synthase TruB (COG0130; EC 5.4.99.25): E2H98_RS06675 (WP_133588643.1, 305 aa)
Not found in this genome: Bud32 (COG3642), Pcc1 (COG2892), Trm11 (COG1041), QueG (COG1600), CCA1 (COG1746), Cgi121 (COG1617), Gcd14 (COG2519), Pus10 (COG1258), SEN2 (COG1676), Tan1 (COG1818), Thg1 (COG4021), TiaS (COG1571), TmcA (COG1444), TmcAL (COG1323), Trl1 (COG5324), Trm5 (COG2520), TrmFO (COG1206), TrmK (COG2384), TrmO (COG1720), TrmR (COG4122), TrmY (COG1901), Trm1 (COG1867), Trm10 (COG2419), TruD (COG0585), Tyw1 (COG0731), Tyw3 (COG1590),  (COG2117)
